Pyridoxal 5'-phosphate salvage in Chlamydomonas schloesseri

Class: Cofactor metabolism. Proteins placed by automatic annotation (unreviewed entries).

Sub-pathway: pyridoxal 5'-phosphate from pyridoxamine 5'-phosphate
Step 1 of 1: NAD(P)H-hydrate epimerase (EC 5.1.99.6). Genes: HYH02_002628 (A0A835WR56)
  (6R)-NADPHX = (6S)-NADPHX [RHEA:32227]
  (6R)-NADHX = (6S)-NADHX [RHEA:32215]

Not placed at a step:
Other members. Genes: HYH02_004748 (A0A835WQ55)
